Pathway: Ascorbate and aldarate metabolism - Azospirillum sp. TSH100
KEGG pathway azs00053
Organism: Azospirillum sp. TSH100 (Prokaryotes > Bacteria > Alphaproteobacteria > Azospirillum)
Derived from the reference map by orthology, which does not show that the pathway is active here.
Class: Metabolism > Carbohydrate metabolism

UDP-GlcA/GalA biosynthesis, UDP-Glc => UDP-GlcA => UDP-GalA (module M00999, complete in this genome):
Step 1: UDP-glucose => UDP-glucuronate. UDP-glucose + H2O + 2 NAD+ <=> UDP-glucuronate + 2 NADH + 2 H+ (R00286, EC 1.1.1.22). Catalysed by UDPglucose 6-dehydrogenase: E6C72_25965.
Step 2: UDP-glucuronate <=> UDP-D-galacturonate (R01385, EC 5.1.3.6). Catalysed by UDP-glucuronate 4-epimerase: E6C72_00955.

Further reactions:
  L-Galactose => L-Galactono-1,4-lactone. L-Galactose + NAD+ <=> L-Galactono-1,4-lactone + NADH + H+ (R07675, EC 1.1.1.122). Catalysed by D-threo-aldose 1-dehydrogenase: E6C72_22715, E6C72_22940, E6C72_22965.
  D-Glucuronolactone <=> D-Glucarate. D-Glucuronolactone + NAD+ + 2 H2O <=> D-Glucarate + NADH + H+ (R02957, EC 1.2.1.3). Catalysed by aldehyde dehydrogenase (NAD+): E6C72_17880, E6C72_22830, E6C72_24030, E6C72_28585.
  D-Glucarate <=> 5-Dehydro-4-deoxy-D-glucarate. D-Glucarate <=> 5-Dehydro-4-deoxy-D-glucarate + H2O (R02752, EC 4.2.1.40). Catalysed by glucarate dehydratase: gudD (E6C72_22625).
  5-Dehydro-4-deoxy-D-glucarate <=> 2,5-Dioxopentanoate. 5-Dehydro-4-deoxy-D-glucarate <=> 2,5-Dioxopentanoate + H2O + CO2 (R02279, EC 4.2.1.41). Catalysed by 5-dehydro-4-deoxyglucarate dehydratase: kdgD (E6C72_22610).
  2,5-Dioxopentanoate <=> 2-Oxoglutarate. 2,5-Dioxopentanoate + NADP+ + H2O <=> 2-Oxoglutarate + NADPH + H+ (R00264, EC 1.2.1.26, 1.2.1.3). Catalysed by aldehyde dehydrogenase (NAD+): E6C72_17880, E6C72_22830, E6C72_24030, E6C72_28585; 2,5-dioxopentanoate dehydrogenase: E6C72_22600, E6C72_28385.
  D-Glucarate <=> 2-Dehydro-3-deoxy-D-glucarate. D-Glucarate <=> 2-Dehydro-3-deoxy-D-glucarate + H2O (R08056, EC 4.2.1.40). Catalysed by glucarate dehydratase: gudD.
  2-Dehydro-3-deoxy-L-arabinonate <=> 2,5-Dioxopentanoate. 2-Dehydro-3-deoxy-L-arabinonate <=> 2,5-Dioxopentanoate + H2O (R02278, EC 4.2.1.43). Catalysed by 2-keto-3-deoxy-L-arabinonate dehydratase: E6C72_28390.
  D-Galactarate <=> 5-Dehydro-4-deoxy-D-glucarate. D-Galactarate <=> 5-Dehydro-4-deoxy-D-glucarate + H2O (R05608, EC 4.2.1.42). Catalysed by galactarate dehydratase: garD (E6C72_22635).

Modules complete in this genome:
  UDP-GlcA/GalA biosynthesis, UDP-Glc => UDP-GlcA => UDP-GalA (M00999)
